Pathway: Glycerophospholipid metabolism - Mariniplasma anaerobium
KEGG pathway manr00564
Organism: Mariniplasma anaerobium (Prokaryotes > Bacteria > Mycoplasmatota > Mariniplasma)
Derived from the reference map by orthology, which does not show that the pathway is active here.
Class: Metabolism > Lipid metabolism

Reactions:
Phosphatidate => CDP-diacylglycerol. CTP + Phosphatidate <=> Diphosphate + CDP-diacylglycerol (R01799, EC 2.7.7.41). Catalysed by phosphatidate cytidylyltransferase: cdsA (MPAN_014160).
1,2-Diacyl-sn-glycerol => Phosphatidate. ATP + 1,2-Diacyl-sn-glycerol <=> ADP + Phosphatidate (R02240, EC 2.7.1.107). Catalysed by diacylglycerol kinase (ATP): dagK (MPAN_016450).
sn-Glycero-3-phosphocholine => sn-Glycerol 3-phosphate + Choline. sn-Glycero-3-phosphocholine + H2O <=> Choline + sn-Glycerol 3-phosphate (R01030, EC 3.1.4.46). Catalysed by glycerophosphoryl diester phosphodiesterase: MPAN_006650, glpQ (MPAN_007890).
sn-Glycerol 3-phosphate <=> Glycerone phosphate. sn-Glycerol 3-phosphate + NAD+ <=> Glycerone phosphate + NADH + H+ (R00842, EC 1.1.1.94). Catalysed by glycerol-3-phosphate dehydrogenase (NAD(P)+): gpsA (MPAN_005670).
1-Acyl-sn-glycerol 3-phosphate => Phosphatidate. Phosphatidate + CoA <=> 1-Acyl-sn-glycerol 3-phosphate + Acyl-CoA (R02241, EC 2.3.1.51). Catalysed by 1-acyl-sn-glycerol-3-phosphate acyltransferase: MPAN_008430.
sn-Glycerol 3-phosphate <=> Glycerone phosphate. sn-Glycerol 3-phosphate + NADP+ <=> Glycerone phosphate + NADPH + H+ (R00844, EC 1.1.1.94). Catalysed by glycerol-3-phosphate dehydrogenase (NAD(P)+): gpsA.
sn-Glycerol 3-phosphate <=> Glycerone phosphate. sn-Glycerol 3-phosphate + FAD <=> Glycerone phosphate + FADH2 (R00848, EC 1.1.5.3). Catalysed by glycerol-3-phosphate dehydrogenase: MPAN_007630.
sn-Glycerol 3-phosphate => 1-Acyl-sn-glycerol 3-phosphate. Acyl phosphate + sn-Glycerol 3-phosphate <=> 1-Acyl-sn-glycerol 3-phosphate + Orthophosphate (R12241, EC 2.3.1.275). Catalysed by acyl phosphate:glycerol-3-phosphate acyltransferase: plsY (MPAN_017730).
sn-Glycero-3-phosphoethanolamine => Ethanolamine + sn-Glycerol 3-phosphate. sn-Glycero-3-phosphoethanolamine + H2O <=> Ethanolamine + sn-Glycerol 3-phosphate (R01470, EC 3.1.4.46). Catalysed by glycerophosphoryl diester phosphodiesterase: MPAN_006650, glpQ.
CDP-diacylglycerol => Phosphatidylglycerophosphate. CDP-diacylglycerol + sn-Glycerol 3-phosphate <=> CMP + Phosphatidylglycerophosphate (R01801, EC 2.7.8.5). Catalysed by CDP-diacylglycerol---glycerol-3-phosphate 3-phosphatidyltransferase: pgsA (MPAN_005430).
Phosphatidylglycerophosphate => Phosphatidylglycerol. Phosphatidylglycerophosphate + H2O <=> Phosphatidylglycerol + Orthophosphate (R02029, EC 3.1.3.27). Catalysed by phosphatidylglycerophosphatase: MPAN_005270.
Phosphatidylglycerol => Cardiolipin. 2 Phosphatidylglycerol <=> Cardiolipin + Glycerol (R07390, EC 2.7.8.-). Catalysed by cardiolipin synthase A/B: MPAN_010920.

Compounds on the reference map, across all species:
Acyl-CoA; L-Serine; Acetaldehyde; sn-Glycerol 3-phosphate; Glycerone phosphate; Choline; Phosphatidylcholine; Ethanolamine; CDP-diacylglycerol; CDP-choline; Phosphatidylglycerol; Ethanolamine phosphate; Phosphatidylethanolamine; Phosphatidate; CDP-glycerol; CDP-ethanolamine; Choline phosphate; sn-Glycerol 1-phosphate; 1,2-Diacyl-sn-glycerol; sn-Glycero-3-phosphocholine; 1-Acyl-sn-glycerol 3-phosphate; 1-Phosphatidyl-D-myo-inositol; N-Methylethanolamine phosphate; sn-Glycero-3-phosphoethanolamine; Phosphatidyl-N-methylethanolamine; Acetylcholine; Phosphatidylserine; Acylglycerone phosphate; 1-Acylglycerophosphoinositol; L-Serine-phosphoethanolamine; Phosphatidylglycerophosphate; 2-Acyl-sn-glycerol 3-phosphate; 1-Acyl-sn-glycero-3-phosphocholine; 2-Acyl-sn-glycero-3-phosphocholine; Phosphatidyl-N-dimethylethanolamine; 1-Acyl-sn-glycero-3-phosphoethanolamine; 3-(O-Geranylgeranyl)-sn-glycerol 1-phosphate; 2,3-Bis-(O-geranylgeranyl)-sn-glycerol 1-phosphate; 2-Acyl-sn-glycero-3-phosphoethanolamine; 2-Acyl-sn-glycero-3-phosphoserine; Aminoacyl-phosphatidylglycerol; Cardiolipin; Triethanolamine; Diethanolamine; Phosphodimethylethanolamine; CDP-2,3-bis-(O-geranylgeranyl)-sn-glycerol; 1-Acyl-sn-glycero-3-phosphoserine; 1-Acyl-sn-glycero-3-phosphoglycerol; Monolysocardiolipin; Diacylglycerylhomoserine; Diacylglyceryl-N,N,N-trimethylhomoserine; 2,3-Bis-(O-geranylgeranyl)-sn-glycero-1-phospho-L-serine; 2,3-Bis-(O-phytanyl)-sn-glycerol 1-phosphate; Heptaprenylglyceryl phosphate; Heptaprenylglycerol; Diacetylheptaprenylglycerol

Related pathways:
Glycolysis / Gluconeogenesis; Glycine, serine and threonine metabolism; Glycerolipid metabolism; Inositol phosphate metabolism; Pyruvate metabolism
